α-amyrin biosynthesis

Organism: Salvia miltiorrhiza Bunge
Source: RedsageCyc enzyme list, placed on PMN pathways by enzyme name (computationally predicted pathway/genome database)

Identifier: PWY-5377
Pathway class: Triterpenoid Biosynthesis
Evidence in the reference record: experimental
References: PMID 11247608

Summary (from the reference record of this pathway):
Thousands of nonsteroidal triterpenes have been identified, though functions for specific compounds remain to be determined. The triterpene α-amyrin is synthesized from oxidosqualene by a multifunctional 2,3-oxidosqualene-triterpene cyclase, β-amyrin synthase. This enzyme catalyzes the cyclization, rearrangement and deprotonation of oxidosqualene to simultaneously form the triterpene compounds α-amyrin, β-amyrin, and lupeol[PMID 11247608].

Reaction steps:
1. (3S)-2,3-epoxy-2,3-dihydrosqualene => α-amyrin (EC 5.4.99.40; RXN-8434)
   enzyme: alpha-amyrin synthase, encoded by SMIL_00019689, SMIL_00019690, SMIL_00000996, SMIL_00019637, SMIL_00013927, SMIL_00029534

Genes (6): SMIL_00019689, SMIL_00019690, SMIL_00000996, SMIL_00019637, SMIL_00013927, SMIL_00029534
